# Cell cycle organisation > mitosis and meiosis > meiotic recombination > meiotic double strand break initiation > accessory protein (PRD2/MEI4)

Organism: Punica granatum
Source: MapMan bin assignment (PLAZA 5.0)

Genes assigned to this bin (1):
- PGR102G3121

Identifier: 13.3.5.2.3
Parent bin: Cell cycle organisation > mitosis and meiosis > meiotic recombination > meiotic double strand break initiation
